# Primary bile acid biosynthesis - Phoxinus phoxinus (Eurasian minnow)
KEGG pathway pphx00120
Organism: Phoxinus phoxinus (Eurasian minnow)
Projected from a reference pathway through KEGG orthologs, so not all of it need apply to this organism.
Only part of this genome's gene assignments is listed here.
Class: Metabolism > Lipid metabolism

[Reactions]
Cholesterol => 7alpha-Hydroxycholesterol. Cholesterol + Oxygen + [Reduced NADPH---hemoprotein reductase] <=> 7alpha-Hydroxycholesterol + [Oxidized NADPH---hemoprotein reductase] + H2O (R01463, EC 1.14.14.23). Catalysed by cholesterol 7alpha-monooxygenase: cyp7a1 (306998395).
25-Hydroxycholesterol => Cholest-5-ene-3beta,7alpha,25-triol. 25-Hydroxycholesterol + [Reduced NADPH---hemoprotein reductase] + Oxygen <=> Cholest-5-ene-3beta,7alpha,25-triol + [Oxidized NADPH---hemoprotein reductase] + H2O (R07209, EC 1.14.14.29). Catalysed by 25/26-hydroxycholesterol 7alpha-hydroxylase: cyp7b1 (306999202).
Cholest-5-ene-3beta,26-diol => 7alpha,27-Dihydroxycholesterol. Cholest-5-ene-3beta,26-diol + [Reduced NADPH---hemoprotein reductase] + Oxygen <=> 7alpha,27-Dihydroxycholesterol + [Oxidized NADPH---hemoprotein reductase] + H2O (R07372, EC 1.14.14.23, 1.14.14.29). Catalysed by cholesterol 7alpha-monooxygenase: cyp7a1; 25/26-hydroxycholesterol 7alpha-hydroxylase: cyp7b1.
3beta-Hydroxy-5-cholestenoate => 3beta,7alpha-Dihydroxy-5-cholestenoate. 3beta-Hydroxy-5-cholestenoate + Oxygen + NADPH + H+ <=> 3beta,7alpha-Dihydroxy-5-cholestenoate + NADP+ + H2O (R08727, EC 1.14.14.29). Catalysed by 25/26-hydroxycholesterol 7alpha-hydroxylase: cyp7b1.
